631.40 (emmamglass/ProbioticsAndWomensHealth): Phenylalanine metabolism
Organism: Yersinia intermedia
15 reactions and 23 genes.
The model file names no subsystems; reactions are grouped by the subsystem or pathway that their identifiers have in BiGG, VMH, KEGG or MetaCyc, so a group may be only a fragment of its pathway.
The model names genes by KEGG entries, such as yin:CH53_2071. These are probably homologs, not this organism's own genes.

1. 3-Hydroxyadipyl-Coa Dehydrogenase (rxn37809_c), EC 1.1.1.157, 1.1.1.35
   (3S)-3-Hydroxyadipyl-CoA + NAD <-> 3-Oxoadipyl-CoA + NADH + H+  (cytosol)
   Genes: yin:CH53_2071 or yin:CH53_438

2. Succinyl-CoA:acetyl-CoA C-acyltransferase (rxn00598_c), EC 2.3.1.-, 2.3.1.16, 2.3.1.174
   Succinyl-CoA + Acetyl-CoA <-> 3-Oxoadipyl-CoA + CoA  (cytosol)
   Genes: yin:CH53_2070 or yin:CH53_439

3. 2,3-Dehydroadipyl-Coa Hydratase (rxn37816_c), EC 4.2.1.17
   (3S)-3-Hydroxyadipyl-CoA <-> 5-Carboxy-2-pentenoyl-CoA + H2O  (cytosol)
   Genes: yin:CH53_2071 or dex:HWD60_13890 or yin:CH53_438

4. Acetaldehyde Dehydrogenase (Acetylating) (rxn32711_c), EC 1.2.1.10
   NAD + CoA + Acetaldehyde <-> NADH + Acetyl-CoA + H+  (cytosol)
   Genes: yin:CH53_2513 or yin:CH53_3871

5. Phenylpropanoate:NAD+ delta2-oxidoreductase (rxn01610_c), EC 1.3.1.31
   (E)-Cinnamate + NADH + H+ <-> Phenylpropanoate + NAD  (cytosol)
   Genes: mta:Moth_2056

6. 3-phenylpropanoate,NADH:oxygen oxidoreductase (2,3-hydroxylating) (rxn04597_c), EC 1.14.12.19
   NADH + O2 + H+ + Phenylpropanoate -> cis-3-(3-carboxyethyl)-3,5-cyclohexadiene-1,2-diol + NAD  (cytosol)
   Genes: bph:Bphy_4231

7. trans-Cinnamate,NADH:oxygen oxidoreductase (2,3-hydroxylating) (rxn04598_c), EC 1.14.12.19
   NADH + O2 + H+ + (E)-Cinnamate -> cis-3-(3-Carboxyethenyl)-3,5-cyclohexadiene-1,2-diol + NAD  (cytosol)
   Genes: bph:Bphy_4231

8. 2-phenylacetamide amidohydrolase (rxn32389_c), EC 3.5.1.4
   2-Phenylacetamide + H2O + H+ <-> NH3 + PACT  (cytosol)
   Genes: lagg:B0E33_10030 or yin:CH53_862

9. Phenylacetate-Coa Ligase (rxn30045_c), EC 6.2.1.30
   PACT + ATP + CoA -> Phenylacetyl-CoA + PPi + AMP + 2 H+  (cytosol)
   Genes: dov:DSCO28_35770 or dba:Dbac_1405 or dwd:DSCW_47150

10. Phenylacetyl-Coa:Oxygen Oxidoreductase (1,2-Epoxidizing) (rxn16679_c), EC 1.14.13.149
   NADPH + O2 + H+ + Phenylacetyl-CoA -> 2-(1,2-Epoxy-1,2-dihydrophenyl)acetyl-CoA + H2O + NADP  (cytosol)
   Genes: spon:HME9304_01568 or kos:KORDIASMS9_01220

11. phenylacetyl-CoA:quinone oxidoreductase (rxn04999_c), EC 1.17.5.1
   2 Chinone + H2O + Phenylacetyl-CoA <-> Phenylglyoxylyl-CoA + 2 Quinol  (cytosol)
   Genes: eba:ebA5395 or tmz:Tmz1t_0200

12. phenylglyoxylyl-CoA hydrolase (rxn05047_c), EC 3.1.2.25
   H2O + Phenylglyoxylyl-CoA -> CoA + H+ + Benzoylformate  (cytosol)
   Genes: eba:ebA5395 or tmz:Tmz1t_0200

13. R09840 (rxn16681_c), EC 3.1.2.-
   H2O + Phenylacetyl-CoA -> 2-phenylacetate + CoA + H+  (cytosol)
   Genes: lfb:C1X05_13040

14. Phenylalanine Transaminase (rxn38254_c), EC 2.6.1.1, 2.6.1.5, 2.6.1.57
   L-Glutamate + Phenylpyruvate <-> 2-Oxoglutarate + L-Phenylalanine  (cytosol)
   Genes: yin:CH53_133 or yin:CH53_2159 or yin:CH53_3331

15. 2-oxopent-4-enoate hydratase (rxn01893_c), EC 4.2.1.80
   Oxopent-4-enoate + H2O <-> 4-Hydroxy-2-oxovalerate  (cytosol)
   Genes: ebw:BWG_0239